Organism: Pedobacter frigoris. Proteins placed by automatic annotation (unreviewed entries).

Member: lipid IVA 3-deoxy-D-manno-octulosonic acid transferase (EC 2.4.99.12). Genes: FA047_17920 (A0A4U1CEB1)
  lipid IVA (E. coli) + CMP-3-deoxy-beta-D-manno-octulosonate = alpha-Kdo-(2->6)-lipid IVA (E. coli) + CMP + H(+) [RHEA:28066]

Pathway: LPS core biosynthesis (bacterial outer membrane biogenesis) in Pedobacter frigoris.
